Organism: Carpinus fangiana. Proteins placed by automatic annotation (unreviewed entries).

Member: peptidylprolyl isomerase (EC 5.2.1.8). Genes: FH972_004131 (A0A5N6QKB6)
  [protein]-peptidylproline (omega=180) = [protein]-peptidylproline (omega=0) [RHEA:16237]
Other members. Genes: FH972_021677 (A0A5N6KQ03), FH972_021698 (A0A5N6KQM6), FH972_022352 (A0A5N6KS09), FH972_022932 (A0A5N6KU68), FH972_023129 (A0A5N6KUW0), FH972_024090 (A0A5N6KXI3), FH972_024325 (A0A5N6KXQ9), FH972_024523 (A0A5N6KY86), FH972_024599 (A0A5N6KYG3), FH972_024544 (A0A5N6KYQ1), FH972_025619 (A0A5N6L1J3), FH972_024875 (A0A5N6L1V6), FH972_025621 (A0A5N6L1Y0), FH972_025963 (A0A5N6L2J5), FH972_026079 (A0A5N6L340), FH972_026295 (A0A5N6L3L9), FH972_000377 (A0A5N6Q8N9), FH972_000436 (A0A5N6Q936), FH972_000825 (A0A5N6QA39), FH972_000017 (A0A5N6QAC5), FH972_000298 (A0A5N6QAT2), FH972_001299 (A0A5N6QBB3), FH972_000704 (A0A5N6QBC4), FH972_000730 (A0A5N6QBE8), FH972_001455 (A0A5N6QBS0), FH972_000849 (A0A5N6QCB0), FH972_001653 (A0A5N6QCS2), FH972_001105 (A0A5N6QDE1), FH972_002070 (A0A5N6QDQ1), FH972_001208 (A0A5N6QE78), FH972_001294 (A0A5N6QEH8), FH972_001495 (A0A5N6QEJ5), FH972_002270 (A0A5N6QEV8), FH972_002030 (A0A5N6QFG2), FH972_002660 (A0A5N6QFI7), FH972_001675 (A0A5N6QFR7), FH972_002903 (A0A5N6QGA4), FH972_002836 (A0A5N6QGH5), FH972_003029 (A0A5N6QH59), FH972_002589 (A0A5N6QH72), FH972_003054 (A0A5N6QHB6), FH972_003456 (A0A5N6QIH7), FH972_002661 (A0A5N6QIN0), FH972_002862 (A0A5N6QIT7), FH972_002658 (A0A5N6QIZ4), FH972_003915 (A0A5N6QJI0), FH972_003912 (A0A5N6QJI1), FH972_003797 (A0A5N6QJN6), FH972_004163 (A0A5N6QK88), FH972_004320 (A0A5N6QKR2), FH972_004149 (A0A5N6QKV6), FH972_003542 (A0A5N6QLP0), FH972_004085 (A0A5N6QLX0), FH972_004104 (A0A5N6QLZ0), FH972_004536 (A0A5N6QM42), FH972_003678 (A0A5N6QM91), FH972_003916 (A0A5N6QMA1), FH972_003767 (A0A5N6QMJ3), FH972_004116 (A0A5N6QMK9), FH972_004962 (A0A5N6QMT2), FH972_004234 (A0A5N6QMY2), FH972_004319 (A0A5N6QN88), FH972_004164 (A0A5N6QNT0), FH972_004249 (A0A5N6QNX8), FH972_004259 (A0A5N6QNY9), FH972_005348 (A0A5N6QNZ5), FH972_004321 (A0A5N6QPA7), FH972_004639 (A0A5N6QPH2), FH972_005686 (A0A5N6QQ04), FH972_005694 (A0A5N6QQ09), FH972_005787 (A0A5N6QQB5), FH972_005006 (A0A5N6QQC3), FH972_005105 (A0A5N6QQN1), FH972_005929 (A0A5N6QQR7), FH972_005998 (A0A5N6QQY2), FH972_005928 (A0A5N6QR27), FH972_005108 (A0A5N6QR37), FH972_004970 (A0A5N6QR50), FH972_005250 (A0A5N6QS71), FH972_006571 (A0A5N6QSP9), FH972_006302 (A0A5N6QSV0), FH972_005639 (A0A5N6QT46), FH972_005927 (A0A5N6QTN7), FH972_007012 (A0A5N6QU09), FH972_007469 (A0A5N6QVJ8), FH972_007620 (A0A5N6QW86), FH972_007011 (A0A5N6QWF1), FH972_007874 (A0A5N6QWZ0), FH972_007010 (A0A5N6QXB4), FH972_007779 (A0A5N6QYX7), FH972_008322 (A0A5N6QZZ2), FH972_008831 (A0A5N6R002), FH972_008405 (A0A5N6R091), FH972_008599 (A0A5N6R0U9), FH972_008720 (A0A5N6R171), FH972_008757 (A0A5N6R1A7), FH972_009338 (A0A5N6R1N5), FH972_009219 (A0A5N6R234), FH972_012075 (A0A5N6R2P8), FH972_009134 (A0A5N6R360), FH972_009451 (A0A5N6R3I4), FH972_009463 (A0A5N6R4D0), FH972_011986 (A0A5N6R4S4), FH972_012470 (A0A5N6R5E2), FH972_012074 (A0A5N6R5M9), FH972_013233 (A0A5N6R624), FH972_012482 (A0A5N6R6A7), FH972_012199 (A0A5N6R6G1), FH972_013159 (A0A5N6R6V5), FH972_012455 (A0A5N6R775), FH972_013608 (A0A5N6R7A3), FH972_013399 (A0A5N6R7M4), FH972_013052 (A0A5N6R7Z8), FH972_013814 (A0A5N6R852), FH972_013568 (A0A5N6R855), FH972_013385 (A0A5N6R889), FH972_013958 (A0A5N6R8A9), FH972_013753 (A0A5N6R8P6), FH972_014088 (A0A5N6R8U7), FH972_014606 (A0A5N6RA53), FH972_013988 (A0A5N6RA58), FH972_014249 (A0A5N6RA86), FH972_014467 (A0A5N6RAE9), FH972_014656 (A0A5N6RB15), FH972_014944 (A0A5N6RBK9), FH972_015028 (A0A5N6RBV2), FH972_014113 (A0A5N6RC95), FH972_015053 (A0A5N6REA9), FH972_015134 (A0A5N6RF20), FH972_015183 (A0A5N6RFF3), FH972_016230 (A0A5N6RFJ0), FH972_016264 (A0A5N6RFM9), FH972_016261 (A0A5N6RFV6), FH972_017058 (A0A5N6RHT4), FH972_016196 (A0A5N6RIE8), FH972_017377 (A0A5N6RIR0), FH972_017398 (A0A5N6RIU2), FH972_017137 (A0A5N6RJB7), FH972_017402 (A0A5N6RJD4), FH972_016477 (A0A5N6RJI2), FH972_017903 (A0A5N6RKL4), FH972_016908 (A0A5N6RKL7), FH972_017005 (A0A5N6RKY3), FH972_018076 (A0A5N6RL54), FH972_018169 (A0A5N6RLB8), FH972_018339 (A0A5N6RLN4), FH972_017401 (A0A5N6RLT0), FH972_017567 (A0A5N6RMA3), FH972_017403 (A0A5N6RMC1), FH972_018447 (A0A5N6RMC2), FH972_019069 (A0A5N6RPG0), FH972_018453 (A0A5N6RQ33), FH972_019404 (A0A5N6RRJ1), FH972_020041 (A0A5N6RS36), FH972_020097 (A0A5N6RS55), FH972_019096 (A0A5N6RSD5), FH972_020035 (A0A5N6RSH5), FH972_020154 (A0A5N6RSU6), FH972_020512 (A0A5N6RTJ2), FH972_020042 (A0A5N6RU68), FH972_020511 (A0A5N6RUZ4), FH972_020036 (A0A5N6RVG2), FH972_020513 (A0A5N6RVL9), FH972_020638 (A0A5N6RW00), FH972_020600 (A0A5N6RWX4), FH972_009883 (A0A660KLN6), FH972_009612 (A0A660KMF9), FH972_009631 (A0A660KMH4), FH972_010177 (A0A660KMJ3), FH972_010685 (A0A660KP08), FH972_010887 (A0A660KPM1), FH972_010434 (A0A660KQ74), FH972_011096 (A0A660KQA6), FH972_011370 (A0A660KR66), FH972_011404 (A0A660KR78), FH972_010370 (A0A660KR86), FH972_011443 (A0A660KRD2), FH972_011114 (A0A660KS57), FH972_011710 (A0A660KSB7), FH972_011792 (A0A660KSK1), FH972_011848 (A0A660KSM0), FH972_010939 (A0A660KSR6), FH972_011368 (A0A660KT62), FH972_011280 (A0A660KTU9), FH972_011745 (A0A660KU15), FH972_010990 (A0A660KWY0), FH972_011487 (A0A660KXK4), FH972_011442 (A0A660KYB9), FH972_011494 (A0A660KYI1)

Pathway: protein ubiquitination (protein modification) in Carpinus fangiana.
